Glutathione metabolism in Alkalihalophilus marmarensis DSM 21297

Class: Sulfur metabolism. Proteins placed by automatic annotation (unreviewed entries).

Member: gamma-glutamyltransferase (EC 2.3.2.2); glutathione gamma-glutamate hydrolase (EC 3.4.19.13). Genes: A33I_18805 (U6SJX8)
  an N-terminal (5-L-glutamyl)-[peptide] + an alpha-amino acid = 5-L-glutamyl amino acid + an N-terminal L-alpha-aminoacyl-[peptide] [RHEA:23904]
  an S-substituted glutathione + H2O = an S-substituted L-cysteinylglycine + L-glutamate [RHEA:59468]
  glutathione + H2O = L-cysteinylglycine + L-glutamate [RHEA:28807]
